Organism: Pulveribacter suum. Proteins placed by automatic annotation (unreviewed entries).

Sub-pathway: CoA from (R)-pantothenate
Step 1 of 5: pantothenate kinase (EC 2.7.1.33). Genes: coaX (C7H73_15110, A0A2P1NP81)
  (R)-pantothenate + ATP = (R)-4'-phosphopantothenate + ADP + H(+) [RHEA:16373]
Step 3 of 5: phosphopantothenoylcysteine decarboxylase (EC 4.1.1.36); phosphopantothenate--cysteine ligase (CTP) (EC 6.3.2.5). Genes: coaBC (C7H73_13165, A0A2P1NN92)
  N-[(R)-4-phosphopantothenoyl]-L-cysteine + H(+) = (R)-4'-phosphopantetheine + CO2 [RHEA:16793]
  (R)-4'-phosphopantothenate + L-cysteine + CTP = N-[(R)-4-phosphopantothenoyl]-L-cysteine + CMP + diphosphate + H(+) [RHEA:19397]
Step 4 of 5: pantetheine-phosphate adenylyltransferase (EC 2.7.7.3). Genes: coaD (C7H73_04835, A0A2P1NJ52)
  (R)-4'-phosphopantetheine + ATP + H(+) = 3'-dephospho-CoA + diphosphate [RHEA:19801]
Step 5 of 5: dephospho-CoA kinase (EC 2.7.1.24). Genes: coaE (C7H73_13850, A0A2P1NQ05)
  3'-dephospho-CoA + ATP = ADP + CoA + H(+) [RHEA:18245]

Pathway: coenzyme A biosynthesis (cofactor biosynthesis) in Pulveribacter suum.
